Organism: Micromonospora eburnea. Proteins placed by automatic annotation (unreviewed entries).

Other members. Genes: GA0070604_6189 (A0A1C6VP51)

Pathway: UDP-alpha-D-xylose biosynthesis (nucleotide-sugar biosynthesis) in Micromonospora eburnea.
